A KEGG organism pathway
Organism: Haloterrigena turkmenica (Prokaryotes > Archaea > Methanobacteriota > Haloterrigena)
The steps and any description are KEGG's general ones. This genome's genes are matched to them by orthology.

Reaction sequence 1
1. L-Serine => O-Acetyl-L-serine. L-Serine + Acetyl-CoA <=> O-Acetyl-L-serine + CoA (R00586, EC 2.3.1.30). Catalysed by serine O-acetyltransferase: Htur_3747, Htur_3971, Htur_4975.
2. O-Acetyl-L-serine + Hydrogen sulfide => L-Cysteine. O-Acetyl-L-serine + Hydrogen sulfide <=> L-Cysteine + Acetate (R00897, EC 2.5.1.47). Catalysed by cysteine synthase: Htur_1674, Htur_0783.

Further reactions
- 3'-Phosphoadenylyl sulfate => Sulfite. Thioredoxin + 3'-Phosphoadenylyl sulfate <=> Thioredoxin disulfide + Sulfite + Adenosine 3',5'-bisphosphate (R02021, EC 1.8.4.8). Catalysed by phosphoadenosine phosphosulfate reductase: Htur_2045.
- Thiosulfate => Tetrathionate. 2 Thiosulfate + Decylubiquinone <=> Tetrathionate + Decylubiquinol (R07177, EC 1.8.5.2). Catalysed by thiosulfate dehydrogenase (quinone) large subunit: Htur_3491.
- Methanethiol => Hydrogen sulfide. Methanethiol + Oxygen + H2O <=> Hydrogen sulfide + Formaldehyde + Hydrogen peroxide (R01851, EC 1.8.3.4). Catalysed by methanethiol oxidase: Htur_3647, Htur_4229.
- Thiosulfate => Sulfite. Thiosulfate + Cyanide ion <=> Sulfite + Thiocyanate (R01931, EC 2.8.1.1). Catalysed by thiosulfate/3-mercaptopyruvate sulfurtransferase: Htur_0252, Htur_0253.
- L-Homoserine => O-Succinyl-L-homoserine. Succinyl-CoA + L-Homoserine <=> CoA + O-Succinyl-L-homoserine (R01777, EC 2.3.1.46). Catalysed by homoserine O-acetyltransferase/O-succinyltransferase: Htur_0067.

Other genes on the map
- Htur_2804: ABC-type nitrate/sulfonate/bicarbonate transport systems periplasmic components-like protein [K15553]
- Htur_2803: binding-protein-dependent transport systems inner membrane component [K15554]
- Htur_2802: ABC transporter related protein [K15555; EC 7.6.2.14]

Compounds on the reference map, across all species
Acetate; Succinate; 3'-Phosphoadenylyl sulfate; Adenosine 3',5'-bisphosphate; Sulfate; L-Serine; Acetaldehyde; Sulfur; Sulfite; L-Cysteine; L-Homocysteine; Adenylyl sulfate; Taurine; L-Homoserine; Hydrogen sulfide; Thiosulfate; Methanethiol; Dimethyl sulfide; O-Acetyl-L-serine; O-Succinyl-L-homoserine; Trithionate; Tetrathionate; 2-(Methylthio)ethanesulfonate; S,S-Dimethyl-beta-propiothetin; 3-(Methylthio)propanoate; Dimethyl sulfone; Dimethyl sulfoxide; Methanesulfonic acid; Alkanesulfonate; S-Sulfanylglutathione; Polysulfide; 3-(Methylthio)propanoyl-CoA; 3-(Methylthio)acryloyl-CoA; Protein-trisulfide

The pathway described above: Sulfur metabolism - Haloterrigena turkmenica
KEGG pathway htu00920
Class: Metabolism > Energy metabolism

Sulfur is an essential element for life and the metabolism of organic sulfur compounds plays an important role in the global sulfur cycle. Sulfur occurs in various oxidation states ranging from +6 in sulfate to -2 in sulfide (H2S). Sulfate reduction can occur in both an energy consuming assimilatory pathway and an energy producing dissimilatory pathway. The assimilatory pathway, which is found in a wide range of organisms, produces reduced sulfur compounds for the biosynthesis of S-containing amino acids and does not lead to direct excretion of sulfide. In the dissimilatory pathway, which is restricted to obligatory anaerobic bacterial and archaeal lineages, sulfate (or sulfur) is the terminal electron acceptor of the respiratory chain producing large quantities of inorganic sulfide. Both pathways start from the activation of sulfate by reaction with ATP to form adenylyl sulfate (APS). In the assimilatory pathway APS is converted to 3'-phosphoadenylyl sulfate (PAPS) and then reduced to sulfite, and sulfite is further reduced to sulfide by the assimilatory sulfite reductase. In the dissimilatory pathway APS is directly reduced to sulfite, and sulfite is further reduced to sulfide by the dissimilatory sulfite reductase. The capacity for oxidation of sulfur is quite widespread among bacteria and archaea, comprising phototrophs and chemolithoautotrophs. The SOX (sulfur-oxidation) system is a well-known sulfur oxidation pathway and is found in both photosynthetic and non-photosynthetic sulfur-oxidizing bacteria. Green sulfur bacteria and purple sulfur bacteria carry out anoxygenic photosynthesis with reduced sulfur compounds such as sulfide and elemental sulfur, as well as thiosulfate (in some species with the SOX system), as the electron donor for photoautotrophic growth. In some chemolithoautotrophic sulfur oxidizers (such as Thiobacillus denitrificans), it has been suggested that dissimilatory sulfur reduction enzymes operate in the reverse direction, forming a sulfur oxidation pathway from sulfite to APS and then to sulfate.

Modules complete in this genome
- Cysteine biosynthesis, serine => cysteine (M00021)

Related pathways
- Glycine, serine and threonine metabolism; Cysteine and methionine metabolism; Methane metabolism; Carbon fixation pathways in prokaryotes
